Organism: Novosphingobium fluoreni. Proteins placed by automatic annotation (unreviewed entries).

Sub-pathway: (R)-pantoate from 3-methyl-2-oxobutanoate
Step 1 of 2: 3-methyl-2-oxobutanoate hydroxymethyltransferase (EC 2.1.2.11). Genes: panB (GGR39_002729, A0A7W6C046)
  (6R)-5,10-methylene-5,6,7,8-tetrahydrofolate + 3-methyl-2-oxobutanoate + H2O = 2-dehydropantoate + (6S)-5,6,7,8-tetrahydrofolate [RHEA:11824]

Sub-pathway: (R)-pantothenate from (R)-pantoate and beta-alanine
Step 1 of 1: pantoate--beta-alanine ligase (AMP-forming) (EC 6.3.2.1). Genes: panC (GGR39_000566, A0A7W6C5T5)
  (R)-pantoate + beta-alanine + ATP = (R)-pantothenate + AMP + diphosphate + H(+) [RHEA:10912]

Pathway: (R)-pantothenate biosynthesis (cofactor biosynthesis) in Novosphingobium fluoreni.
